Acetyl-Coa Carboxylase Deficiency
Mus musculus, Rat Genome Database disease ontology annotations

Identifier: DOID:9000701
Synonyms: ACACAD; ACACA Deficiency; ACACA-RELATED CONDITION; ACC1 Deficiency; ACETYL-COA: CARBOXYLASE DEFICIENCY; acetyl-CoA carboxylase-alpha deficiency
Parent terms: is a lipid metabolism disorder
Evidence codes: ISO sequence orthology

Genes annotated directly (1):
- Acaca (acetyl-Coenzyme A carboxylase alpha): ISO from CTD; ISO from OMIM; ISO from ClinVar PMID:25741868
